Naphthalene degradation - Desulfovibrio sp. G11
KEGG pathway def00626
Organism: Desulfovibrio sp. G11 (Prokaryotes > Bacteria > Thermodesulfobacteriota > Desulfovibrio)
The steps and any description are KEGG's general ones. This genome's genes are matched to them by orthology.
Class: Metabolism > Xenobiotics biodegradation and metabolism

Reactions
1-Hydroxymethylnaphthalene => 1-Naphthaldehyde. 1-Hydroxymethylnaphthalene + NAD+ <=> 1-Naphthaldehyde + NADH + H+ (R06917, EC 1.1.1.1). Catalysed by alcohol dehydrogenase: CNY67_02445.
(2-Naphthyl)methanol => 2-Naphthaldehyde. (2-Naphthyl)methanol + NAD+ <=> 2-Naphthaldehyde + NADH + H+ (R06927, EC 1.1.1.1). Catalysed by alcohol dehydrogenase: CNY67_02445.
